Protein biosynthesis > aminoacyl-tRNA synthetase activities > tyrosine-tRNA ligase
Lotus japonicus, MapMan bin assignment (MapMan store resource 543)

Identifier: 17.2.21
Parent bin: Protein biosynthesis > aminoacyl-tRNA synthetase activities

Genes assigned to this bin (4):
lotjagi3g1v0053200, lotjagi5g1v0068500, lotjagi6g1v0104800, lotjagi5g1v0140500
